Exchange and demand reactions in Mesoaciditoga lauensis cd 1655R DSM 25116
Subsystem of EMBL GEMs Mesoaciditoga lauensis cd 1655R DSM 25116, a genome-scale metabolic model of Mesoaciditoga lauensis cd 1655R DSM 25116. It holds 78 reactions.

Boundary reactions, extracellular space, both ways: (S)-Propane-1,2-diol; D-Glucose; H2O; Meso-2,6-Diaminoheptanedioate; H+; Bicarbonate; 2-Phosphoglycolate; L-Leucine; 3'-AMP; 3'-cmp; 3'-GMP; 3'-UMP; 4-Aminobenzoate; L-Alanine; Chloride; Dextrin; L-Arabinose; Acetoacetate; Acetaldehyde; Choline; Phosphate; Riboflavin; Ammonium; L-Asparagine; L-Glutamine; L-Threonine; L-Arginine; Maltose; Maltotriose; N-Acetyl-D-glucosamine(anhydrous)N-Acetylmuramic acid; Fe3+; L-Phenylalanine; Potassium; Cellobiose; Butyrate (n-C4:0); Benzoate; Calcium; Magnesium; Mn2+; Co2+; Zinc; Succinate; Formate; CO2; Cu2+; O2; L-Cystathionine; L-Glutamate; Deoxyribose; Ethanolamine; Fe2+; L-Fucose; Sn-Glycero-3-phosphocholine; D-Glucuronate; D-Glutamate; Glycerol 3-phosphate; Glycerol 2-phosphate; Hydrogen sulfide; L-Histidine; Indole 3 acetaldehyde; L-Isoleucine; Lactose; Maltoheptaose; Mannotetraose; Melibiose; NMN; Nitrite; Undecaprenyl diphosphate galactose-rhamnose-mannose-abequose-acetyl; Phthiocerol dimycocerosate A (Mtb); Pullulan (n=1200 repeat units, alpha-1,4 and alph-1,6 bounds); Sulfate; L-Valine; Spermidine; D-Ribose; L-Rhamnose; Thiamin; Trehalose; D-Xylose.